FMN biosynthesis in Corticibacter populi

Class: Cofactor biosynthesis. Proteins placed by automatic annotation (unreviewed entries).

Sub-pathway: FMN from riboflavin (ATP route)
Step 1 of 1: riboflavin kinase (EC 2.7.1.26); FAD synthase (EC 2.7.7.2). Genes: D8I35_03075 (A0A3M6R019)
  riboflavin + ATP = FMN + ADP + H(+) [RHEA:14357]
  FMN + ATP + H(+) = FAD + diphosphate [RHEA:17237]
